Glycogen metabolism in Armadillidium nasatum

Class: Glycan biosynthesis. Proteins placed by automatic annotation (unreviewed entries).

Other members. Genes: Anas_01755 (A0A5N5TND5), Anas_01756 (A0A5N5TNF8)
